1389713.6 (emmamglass/ProbioticsAndWomensHealth): Folate biosynthesis
Organism: Mycobacterium paragordonae
16 reactions and 21 genes.
The model file names no subsystems; reactions are grouped by the subsystem or pathway that their identifiers have in BiGG, VMH, KEGG or MetaCyc, so a group may be only a fragment of its pathway.
The model names genes by KEGG entries, such as mcx:BN42_20828. These are probably homologs, not this organism's own genes.

reaction | equation | compartment | EC | gene rule | PMID
Aminodeoxychorismate Synthase | Chorismate + L-Glutamine ⇌ ADC + L-Glutamate | cytosol | 2.6.1.85 | mcx:BN42_20828 or mmi:MMAR_0015 or rha:RHA1_ro06665 | -
7,8-dihydrofolate synthetase | ATP + L-Glutamate + Dihydropteroate → Dihydrofolate + ADP + Phosphate + H+ | cytosol | 6.3.2.12, 6.3.2.17 | mshg:MSG_03452 | -
Aminodeoxychorismate Lyase | ADC → Pyruvate + H+ + ABEE | cytosol | 4.1.3.38 | mtc:MT0833 | -
(2-amino-4-hydroxy-7,8-dihydropteridin-6-yl)methyl-diphosphate:4-aminobenzoate 2-amino-4-hydroxydihydropteridine-6-methenyltransferase | ABEE + 2-Amino-4-hydroxy-6-hydroxymethyl-7-8-dihydropteridinediphosphate → Dihydropteroate + PPi | cytosol | 2.5.1.15 | mkn:MKAN_12435 or mcz:BN45_30269 | -
2-Amino-4-hydroxy-6-hydroxymethyl-7,8-dihydropteridine:4- | 6-hydroxymethyl dihydropterin + ABEE ⇌ H2O + Dihydropteroate | cytosol | 2.5.1.15 | mkn:MKAN_12435 or mcz:BN45_30269 | -
Gtp 8,9-Hydrolase | H2O + GTP → Formamidopyrimidine nucleoside triphosphate + H+ | cytosol | 3.5.4.16 | kst:KSMBR1_1771 or mkn:MKAN_12440 or aab:A4R43_03915 or fnf:BSQ88_09570 | -
Formamidopyrimidine Nucleoside Triphosphate Amidohydrolase | H2O + Formamidopyrimidine nucleoside triphosphate ⇌ Formate + 2,5-Diaminopyrimidine nucleoside triphosphate + H+ | cytosol | 3.5.4.16 | kst:KSMBR1_1771 or mkn:MKAN_12440 or aab:A4R43_03915 or fnf:BSQ88_09570 | -
2,5-Diaminopyrimidine Nucleoside Triphosphate Mutase | 2,5-Diaminopyrimidine nucleoside triphosphate ⇌ 2,5-Diamino-6-(5'-triphosphoryl-3',4'-trihydroxy-2'-oxopentyl)- amino-4-oxopyrimidine | cytosol | 3.5.4.16 | kst:KSMBR1_1771 or mkn:MKAN_12440 or aab:A4R43_03915 or fnf:BSQ88_09570 | -
2-Amino-4-Hydroxy-6-(Erythro-1,2,3-Trihydroxypropyl) Dihydropteridine Triphosphate Hydrolase | 2,5-Diamino-6-(5'-triphosphoryl-3',4'-trihydroxy-2'-oxopentyl)- amino-4-oxopyrimidine → 7,8-Dihydroneopterin 3'-triphosphate + H2O | cytosol | 3.5.4.16 | kst:KSMBR1_1771 or mkn:MKAN_12440 or aab:A4R43_03915 or fnf:BSQ88_09570 | -
2-Amino-4-Hydroxy-6-(Erythro-1,2,3-Trihydroxypropyl) Dihydropteridine Triphosphate Phosphohydrolase (Alkaline Optimum) | 3 H2O + 7,8-Dihydroneopterin 3'-triphosphate → Dihydroneopterin + 3 Phosphate + 2 H+ | cytosol | 3.1.3.1 | cyh:Cyan8802_0910 or bac:BamMC406_4384 or llm:llmg_1854 | -
Dihydroneopterin Aldolase | Dihydroneopterin ⇌ Glycolaldehyde + 6-hydroxymethyl dihydropterin | cytosol | 4.1.2.25 | mpa:MAP_0451 | -
2-amino-4-hydroxy-6-hydroxymethyldihydropteridine diphosphokinase | ATP + 6-hydroxymethyl dihydropterin ⇌ AMP + 2 H+ + 2-Amino-4-hydroxy-6-hydroxymethyl-7-8-dihydropteridinediphosphate | cytosol | 2.7.6.3 | msa:Mycsm_05921 | -
2-Amino-4-Hydroxy-6-(Erythro-1,2,3-Trihydroxypropyl) Dihydropteridine Triphosphate Lyase | 7,8-Dihydroneopterin 3'-triphosphate ⇌ Triphosphate + 6-Pyruvoyltetrahydropterin | cytosol | 4.2.3.12 | stri:C7M71_024790 | -
7,8-Dihydroneopterin 3'-Triphosphate Acetaldehyde-Lyase (6-Carboxy-5,6,7,8-Tetrahydropterin And Triphosphate-Forming) | H2O + 7,8-Dihydroneopterin 3'-triphosphate ⇌ 2-amino-4-oxo-3,4,5,6,7,8-hexahydropteridine-6-carboxylate + H+ + Acetaldehyde + Triphosphate | cytosol | 4.1.2.50 | stri:C7M71_024790 | -
Dihydroneopterin triphosphate pyrophosphatase | H2O + 7,8-Dihydroneopterin 3'-triphosphate → Dihydroneopterin phosphate + PPi + H+ | cytosol | 3.6.1.-, 3.6.1.67 | rei:IE4771_PE00023 | -
Molybdenum Cofactor Biosynthesis Protein 1 | H2O + GTP → 8-amino-2,12,12-trihydroxy-4,4a,5a,6,9,10,11,11a,12,12a-decahydro-[1,3,2]dioxaphosphinino[4',5':5,6]pyrano[3,2-g]pteridine 2-oxide + PPi + H+ | cytosol | 4.1.99.18 | mkn:MKAN_09540 or mbd:MEBOL_006181 or mtuh:I917_06110 | -